Carbon fixation in photosynthetic organisms - Sphingobium sp. TKS
KEGG pathway spht00710
Organism: Sphingobium sp. TKS (Prokaryotes > Bacteria > Alphaproteobacteria > Sphingobium)
The steps and any description are KEGG's general ones. This genome's genes are matched to them by orthology.
Class: Metabolism > Energy metabolism

## CAM (Crassulacean acid metabolism), dark (module M00168, complete in this genome)
Step 1: Phosphoenolpyruvate + CO2 => Oxaloacetate. Orthophosphate + Oxaloacetate <=> H2O + Phosphoenolpyruvate + CO2 (R00345, EC 4.1.1.31). Catalysed by phosphoenolpyruvate carboxylase: K426_03855.
Step 2: Oxaloacetate => (S)-Malate. (S)-Malate + NAD+ <=> Oxaloacetate + NADH + H+ (R00342, EC 1.1.1.37). Catalysed by malate dehydrogenase: K426_14880.

## CAM (Crassulacean acid metabolism), light (module M00169, complete in this genome)
Step 1: (S)-Malate <=> Pyruvate + CO2. (S)-Malate + NADP+ <=> Pyruvate + CO2 + NADPH + H+ (R00216, EC 1.1.1.40). Catalysed by malate dehydrogenase (oxaloacetate-decarboxylating)(NADP+): K426_12425, K426_20945.
Step 2: Pyruvate => Phosphoenolpyruvate. ATP + Pyruvate + Orthophosphate <=> AMP + Phosphoenolpyruvate + Diphosphate (R00206, EC 2.7.9.1). Catalysed by pyruvate, orthophosphate dikinase: K426_13555.

## Reductive pentose phosphate cycle (Calvin cycle) (module M00165, partly present)
Step 1: CO2 + D-Ribulose 1,5-bisphosphate => 3-Phospho-D-glycerate. Reaction R00024. No gene is listed for this step.
Step 2: 3-Phospho-D-glycerate => 3-Phospho-D-glyceroyl phosphate. ATP + 3-Phospho-D-glycerate <=> ADP + 3-Phospho-D-glyceroyl phosphate (R01512, EC 2.7.2.3). Catalysed by phosphoglycerate kinase: pgk (K426_07875).
Step 3: 3-Phospho-D-glyceroyl phosphate => D-Glyceraldehyde 3-phosphate. D-Glyceraldehyde 3-phosphate + Orthophosphate + NAD+ <=> 3-Phospho-D-glyceroyl phosphate + NADH + H+ (R01061, EC 1.2.1.12). Catalysed by glyceraldehyde 3-phosphate dehydrogenase (phosphorylating): K426_07870.
Step 4: D-Glyceraldehyde 3-phosphate <=> Glycerone phosphate (R01015, EC 5.3.1.1). Catalysed by triosephosphate isomerase (TIM): K426_15755.
Step 5: D-Glyceraldehyde 3-phosphate + Glycerone phosphate => D-Fructose 1,6-bisphosphate. D-Fructose 1,6-bisphosphate <=> Glycerone phosphate + D-Glyceraldehyde 3-phosphate (R01068, EC 4.1.2.13). Catalysed by fructose-bisphosphate aldolase, class I: K426_07880; fructose-bisphosphate aldolase, class I: K426_10175.
Step 6: D-Fructose 1,6-bisphosphate => D-Fructose 6-phosphate. D-Fructose 1,6-bisphosphate + H2O <=> D-Fructose 6-phosphate + Orthophosphate (R00762, EC 3.1.3.11). Catalysed by fructose-1,6-bisphosphatase I: K426_07245; fructose-1,6-bisphosphatase II / sedoheptulose-1,7-bisphosphatase: glpX (K426_17990).
Step 7: D-Fructose 6-phosphate + D-Glyceraldehyde 3-phosphate <=> D-Erythrose 4-phosphate + D-Xylulose 5-phosphate (R01067, EC 2.2.1.1). Catalysed by transketolase: K426_07865, K426_10035, K426_27940.
Step 8: D-Erythrose 4-phosphate + Glycerone phosphate => Sedoheptulose 1,7-bisphosphate. Sedoheptulose 1,7-bisphosphate <=> Glycerone phosphate + D-Erythrose 4-phosphate (R01829, EC 4.1.2.13). Catalysed by fructose-bisphosphate aldolase, class I: K426_07880; fructose-bisphosphate aldolase, class I: K426_10175.
Step 9: From the product of step 7: D-Erythrose 4-phosphate + D-Fructose 6-phosphate => Sedoheptulose 7-phosphate + D-Glyceraldehyde 3-phosphate. Sedoheptulose 7-phosphate + D-Glyceraldehyde 3-phosphate <=> D-Erythrose 4-phosphate + D-Fructose 6-phosphate (R08575, EC 2.2.1.2). Catalysed by transaldolase: K426_15385; transaldolase / glucose-6-phosphate isomerase: K426_10040, K426_27945.
Step 10: From the product of step 8: Sedoheptulose 1,7-bisphosphate => Sedoheptulose 7-phosphate. Sedoheptulose 1,7-bisphosphate + H2O <=> Sedoheptulose 7-phosphate + Orthophosphate (R01845, EC 3.1.3.11, 3.1.3.37). Catalysed by fructose-1,6-bisphosphatase II / sedoheptulose-1,7-bisphosphatase: glpX.
Step 11: Sedoheptulose 7-phosphate + D-Glyceraldehyde 3-phosphate <=> D-Ribose 5-phosphate + D-Xylulose 5-phosphate (R01641, EC 2.2.1.1). Catalysed by transketolase: K426_07865, K426_10035, K426_27940.
Step 12: D-Ribose 5-phosphate <=> D-Ribulose 5-phosphate (R01056, EC 5.3.1.6). Catalysed by ribose 5-phosphate isomerase A: K426_10030, K426_27935; ribose 5-phosphate isomerase B: K426_12345.
Step 13: From the product of step 11: D-Xylulose 5-phosphate => D-Ribulose 5-phosphate. D-Ribulose 5-phosphate <=> D-Xylulose 5-phosphate (R01529, EC 5.1.3.1). Catalysed by ribulose-phosphate 3-epimerase: K426_10060, K426_20585.
Step 14: D-Ribulose 5-phosphate => D-Ribulose 1,5-bisphosphate. Reaction R01523. No gene is listed for this step.

## Further reactions
  Oxaloacetate => Phosphoenolpyruvate. ATP + Oxaloacetate <=> ADP + Phosphoenolpyruvate + CO2 (R00341, EC 4.1.1.49). Catalysed by phosphoenolpyruvate carboxykinase (ATP): K426_03370, K426_06080.

## Modules complete in this genome
  CAM (Crassulacean acid metabolism), dark (M00168)
  CAM (Crassulacean acid metabolism), light (M00169)
